Organism: Beta vulgaris
Source: MapMan bin assignment (PLAZA 5.0)

Genes assigned to this bin (2):
- EL10Ac3g05075
- EL10Ac8g18275

MapMan bin: Secondary metabolism > phenolics > p-coumaroyl-CoA biosynthesis > p-coumarate:CoA ligase (4CL)
Identifier: 9.2.1.3
Parent bin: Secondary metabolism > phenolics > p-coumaroyl-CoA biosynthesis
